Butanoate metabolism in Pseudoalteromonas arctica MelAa3
Subsystem of AGORA2 Pseudoalteromonas arctica MelAa3, a genome-scale metabolic model of Pseudoalteromonas arctica MelAa3, version 2.01. It holds 6 reactions and 9 genes.
Reactions are grouped by the subsystem they have in other AGORA2 strains.

1. (S)-3-Hydroxybutanoyl-coa[c] 3-epimerase (3HBCOAE), EC 5.1.2.3
   (S)-3-hydroxybutanoyl-CoA(4-) <=> (R)-3-hydroxybutanoyl-CoA(4-)  (cytoplasm)
   Genes: CXF75_RS03340 or CXF75_RS16555
   MetaNetX MNXR6494

2. acyl-CoA dehydrogenase (hexanoyl-CoA) (ACOAD2), EC 1.3.8.1
   H+ + trans-Hex-2-enoyl-CoA + NADH <=> Hexanoyl-CoA (n-C6:0CoA) + NAD+  (cytoplasm)
   Genes: CXF75_RS13715 or CXF75_RS02285 or CXF75_RS18170
   MetaNetX MNXR413

3. Hydroxymethylglutaryl-CoA lyase (HMGL), EC 4.1.3.4
   Hydroxymethylglutaryl-CoA => Acetoacetate + Acetyl-CoA  (cytoplasm)
   Genes: CXF75_RS00615
   MetaNetX MNXR2984

4. succinate-semialdehyde dehydrogenase (NAD), reversible (SSALxr), EC 1.2.1.16, 1.2.1.24
   H2O + NAD+ + Succinic semialdehyde <=> 2 H+ + NADH + Succinate  (cytoplasm)
   Genes: CXF75_RS13535 or CXF75_RS14885
   MetaNetX MNXR4909

5. acyl-CoA dehydrogenase (butanoyl-CoA) (ACOAD1), EC 1.3.8.1
   crotonoyl-CoA(4-) + H+ + NADH <=> Butanoyl-CoA + NAD+  (cytoplasm)
   Genes: CXF75_RS18170 or CXF75_RS02285 or CXF75_RS13715
   MetaNetX MNXR410

6. acyl-CoA dehydrogenase (butanoyl-CoA) (ACOAD1fi)
   Butanoyl-CoA + FAD => crotonoyl-CoA(4-) + FADH2  (cytoplasm)
   Genes: CXF75_RS00635

Genes: CXF75_RS03340, CXF75_RS16555, CXF75_RS18170, CXF75_RS02285, CXF75_RS13715, CXF75_RS00635, CXF75_RS00615, CXF75_RS13535, CXF75_RS14885